GMP biosynthesis in Candidatus Nitrosopumilus salarius BD31

Class: Purine metabolism. Proteins placed by automatic annotation (unreviewed entries).

Sub-pathway: GMP from XMP (L-Gln route)
Step 1 of 1: GMP synthase (glutamine-hydrolyzing) (EC 6.3.5.2). Genes: guaA_2 (BD31_I1751, I3D079)
  XMP + L-glutamine + ATP + H2O = GMP + L-glutamate + AMP + diphosphate + 2 H(+) [RHEA:11680]
